Phenylalanine, tyrosine and tryptophan biosynthesis - Venturia canescens
KEGG pathway vcan00400
Organism: Venturia canescens (Eukaryotes > Animals > Insects > Hymenoptera)
Derived from the reference map by orthology, which does not show that the pathway is active here.
Class: Metabolism > Amino acid metabolism

Reactions:
* Phenylpyruvate <=> L-Phenylalanine. L-Phenylalanine + 2-Oxoglutarate <=> Phenylpyruvate + L-Glutamate (R00694, EC 2.6.1.1, 2.6.1.5). Catalysed by tyrosine aminotransferase: Tat (122411100); aspartate aminotransferase, cytoplasmic: Got1 (122419235); aspartate aminotransferase, mitochondrial: Got2 (122411481).
* 3-(4-Hydroxyphenyl)pyruvate <=> L-Tyrosine. L-Tyrosine + 2-Oxoglutarate <=> 3-(4-Hydroxyphenyl)pyruvate + L-Glutamate (R00734, EC 2.6.1.1, 2.6.1.5). Catalysed by tyrosine aminotransferase: Tat; aspartate aminotransferase, cytoplasmic: Got1; aspartate aminotransferase, mitochondrial: Got2.
* L-Phenylalanine => L-Tyrosine. Tetrahydrobiopterin + L-Phenylalanine + Oxygen <=> Dihydrobiopterin + L-Tyrosine + H2O (R01795, EC 1.14.16.1). Catalysed by phenylalanine-4-hydroxylase: Hn (122411861).
